L-proline degradation into L-glutamate in Allofrancisella guangzhouensis

Class: Amino-acid degradation. Proteins placed by automatic annotation (unreviewed entries).

Sub-pathway: L-glutamate from L-proline
Step 2 of 2: L-glutamate gamma-semialdehyde dehydrogenase (EC 1.2.1.88); proline dehydrogenase (EC 1.5.5.2). Genes: SD28_05480 (A0A0A8E564)
  L-glutamate 5-semialdehyde + NAD(+) + H2O = L-glutamate + NADH + 2 H(+) [RHEA:30235]
  L-proline + a quinone = (S)-1-pyrroline-5-carboxylate + a quinol + H(+) [RHEA:23784]
